MapMan bin: RNA processing > RNA 5'-end capping > CBP80-CBP20 mRNA Cap-Binding complex (CBC) > component CBP80
Species: Gossypium hirsutum
Database: MapMan bin assignment (PLAZA 5.0)
Identifier: 16.1.3.1
Parent bin: RNA processing > RNA 5'-end capping > CBP80-CBP20 mRNA Cap-Binding complex (CBC)

Genes assigned to this bin (2):
- Gohir.D13G221000
- Gohir.A13G217400
